A KEGG organism pathway
Organism: Andrographis paniculata (Eukaryotes > Plants > Eudicots > Acanthus family)
Genes are placed on KEGG's reference pathway by orthology. The organism may not use every step.

## Reactions
GDP-L-fucose + [Protein]-L-serine <=> GDP + G13052 (R09295, EC 2.4.1.221). Catalysed by peptide-O-fucosyltransferase: 127239933, 127254144.
UDP-N-acetyl-D-glucosamine + [Protein]-L-serine <=> UDP + G12573 (R09304, EC 2.4.1.255). Catalysed by protein O-GlcNAc transferase: 127241611, 127252089.

## Other genes on the map
127242409: peptidyl serine alpha-galactosyltransferase-like isoform X1 [K20781; EC 2.4.1.-]
127258464: peptidyl serine alpha-galactosyltransferase [K20781; EC 2.4.1.-]
127246257: hydroxyproline O-arabinosyltransferase RDN2-like isoform X1 [K20782; EC 2.4.2.58]
127253812: hydroxyproline O-arabinosyltransferase NOD3-like [K20782; EC 2.4.2.58]
127253892: hydroxyproline O-arabinosyltransferase NOD3-like [K20782; EC 2.4.2.58]
127259180: hydroxyproline O-arabinosyltransferase 3-like [K20782; EC 2.4.2.58]
127252974: arabinosyltransferase RRA2-like [K20783; EC 2.4.2.-]
127262185: arabinosyltransferase RRA2-like [K20783; EC 2.4.2.-]
127264517: arabinosyltransferase RRA3 [K20783; EC 2.4.2.-]
127255540: arabinosyltransferase XEG113-like [K20784; EC 2.4.2.-]
127265719: arabinosyltransferase XEG113-like [K20784; EC 2.4.2.-]

The pathway described above: Other types of O-glycan biosynthesis - Andrographis paniculata
KEGG pathway apan00514
Class: Metabolism > Glycan biosynthesis and metabolism
